Pathway: Propanoate metabolism - Aliivibrio fischeri MJ11
KEGG pathway vfm00640
Organism: Aliivibrio fischeri MJ11 (Prokaryotes > Bacteria > other Gammaproteobacteria > Aliivibrio)
Projected from a reference pathway through KEGG orthologs, so not all of it need apply to this organism.
Class: Metabolism > Carbohydrate metabolism

[Reactions]
  Propenoyl-CoA <=> 3-Hydroxypropionyl-CoA. 3-Hydroxypropionyl-CoA <=> Propenoyl-CoA + H2O (R03045, EC 4.2.1.17). Catalysed by 3-hydroxyacyl-CoA dehydrogenase / enoyl-CoA hydratase / 3-hydroxybutyryl-CoA epimerase: fadJ (VFMJ11_1943); 3-hydroxyacyl-CoA dehydrogenase / enoyl-CoA hydratase / 3-hydroxybutyryl-CoA epimerase / enoyl-CoA isomerase: fadB (VFMJ11_0024).
  (Z)-But-2-ene-1,2,3-tricarboxylate <=> (2S,3R)-3-Hydroxybutane-1,2,3-tricarboxylate. (2S,3R)-3-Hydroxybutane-1,2,3-tricarboxylate <=> (Z)-But-2-ene-1,2,3-tricarboxylate + H2O (R04425, EC 4.2.1.99). Catalysed by aconitate hydratase 2 / 2-methylisocitrate dehydratase: acnB (VFMJ11_2266).
  (2S,3R)-3-Hydroxybutane-1,2,3-tricarboxylate <=> Succinate. (2S,3R)-3-Hydroxybutane-1,2,3-tricarboxylate <=> Pyruvate + Succinate (R00409, EC 4.1.3.30). Catalysed by isocitrate/methylisocitrate lyase: aceA (VFMJ11_2106).
  Propanoyl-CoA <=> Propionyladenylate. Propionyladenylate + CoA <=> AMP + Propanoyl-CoA (R00926, EC 6.2.1.1). Catalysed by acetyl-CoA synthetase: acsA (VFMJ11_2503).
  Propionyladenylate <=> Propanoate. ATP + Propanoate <=> Diphosphate + Propionyladenylate (R01354, EC 6.2.1.1). Catalysed by acetyl-CoA synthetase: acsA.
  Propanoyl phosphate <=> Propanoyl-CoA. Propanoyl-CoA + Orthophosphate <=> Propanoyl phosphate + CoA (R00921, EC 2.3.1.8). Catalysed by phosphate acetyltransferase: VFMJ11_0874.
  2-Oxobutanoate <=> Propanoyl-CoA. 2-Oxobutanoate + CoA <=> Propanoyl-CoA + Formate (R06987, EC 2.3.1.54). Catalysed by formate C-acetyltransferase: pflB_1 (VFMJ11_1700), pflB_2 (VFMJ11_A0177).
  Enzyme N6-(dihydrolipoyl)lysine => Enzyme N6-(lipoyl)lysine. Enzyme N6-(dihydrolipoyl)lysine + NAD+ <=> Enzyme N6-(lipoyl)lysine + NADH + H+ (R07618, EC 1.8.1.4). Catalysed by dihydrolipoyl dehydrogenase: lpdA (VFMJ11_2292), VFMJ11_2413.
  Propanoate <=> Propanoyl phosphate. ATP + Propanoate <=> ADP + Propanoyl phosphate (R01353, EC 2.7.2.1). Catalysed by acetate kinase: ackA_1 (VFMJ11_0875), ackA_2 (VFMJ11_A0921).
  Propenoyl-CoA => Propanoyl-CoA. Propanoyl-CoA + NADP+ <=> Propenoyl-CoA + NADPH + H+ (R00919, EC 1.3.1.-). Catalysed by acrylyl-CoA reductase (NADPH): VFMJ11_0022.
  Acetyl-CoA => Malonyl-CoA. ATP + Acetyl-CoA + HCO3- <=> ADP + Orthophosphate + Malonyl-CoA (R00742, EC 6.4.1.2). Catalysed by acetyl-CoA carboxylase, biotin carboxylase subunit: accC (VFMJ11_2506); acetyl-CoA carboxylase carboxyl transferase subunit alpha: accA (VFMJ11_2080); acetyl-CoA carboxylase carboxyl transferase subunit beta: accD (VFMJ11_1820); acetyl-CoA carboxylase biotin carboxyl carrier protein: accB (VFMJ11_2505).
  Succinate <=> Succinyl-CoA. ATP + Succinate + CoA <=> ADP + Orthophosphate + Succinyl-CoA (R00405, EC 6.2.1.5). Catalysed by succinyl-CoA synthetase alpha subunit: VFMJ11_0864; succinyl-CoA synthetase beta subunit: VFMJ11_0863.
  Glycerone phosphate => Methylglyoxal. Glycerone phosphate <=> Methylglyoxal + Orthophosphate (R01016, EC 4.2.3.3). Catalysed by methylglyoxal synthase: mgsA (VFMJ11_1735).
  Methylglyoxal => Hydroxyacetone. Methylglyoxal + NADPH + H+ <=> Hydroxyacetone + NADP+ (R02528, EC 1.1.1.-). Catalysed by NADP-dependent alcohol dehydrogenase: VFMJ11_1802.
